Organism: Roseovarius lutimaris. Proteins placed by automatic annotation (unreviewed entries).

Sub-pathway: xanthine from guanine
Step 1 of 1: guanine deaminase (EC 3.5.4.3). Genes: SAMN04487859_10630 (A0A1I5AJ65), SAMN04487859_11313 (A0A1I5DN56)
  guanine + H2O + H(+) = xanthine + NH4(+) [RHEA:14665]

Pathway: guanine degradation (purine metabolism) in Roseovarius lutimaris.
